# Cell cycle - Caulobacter - Stakelama tenebrarum
KEGG pathway spzr04112
Organism: Stakelama tenebrarum (Prokaryotes > Bacteria > Alphaproteobacteria > Stakelama)
Projected from a reference pathway through KEGG orthologs, so not all of it need apply to this organism.
Class: Cellular Processes > Cell growth and death

Interactions and regulation (reference wiring, genes placed by orthology)
  Key: -> activation, -| inhibition, => induced expression, =| repressed expression, --- binding, -+- dissociation, ..> indirect effect, -/- lost interaction, ... state change.
  dnaA => G5C33_12160 [dnaB]
  lon -| G5C33_18635 [ccrM]
  the complex of G5C33_14995 [clpP] + clpX -| G5C33_16905 [ctrA]
  the complex of G5C33_14995 [clpP] + clpX -| G5C33_15835 [cpdR]
  G5C33_16905 [ctrA] => G5C33_00405 [divK]; G5C33_08440 [ftsQ]; ftsZ; ftsA; G5C33_08410 [ftsW]; murG; G5C33_18635 [ccrM]; G5C33_15300 [flp]/G5C33_15305 [flp]
  G5C33_00405 [divK] -| G5C33_09705 [cckA]
  G5C33_09705 [cckA] -> G5C33_10955 [chpT] (phosphorylation)
  G5C33_10955 [chpT] -> G5C33_16905 [ctrA] (phosphorylation)
  G5C33_10955 [chpT] -| G5C33_15835 [cpdR] (phosphorylation)

Genes
  lon (G5C33_14970): endopeptidase La [K01338; EC 3.4.21.53]
  G5C33_14995: ATP-dependent Clp protease proteolytic subunit [K01358; EC 3.4.21.92]
  dnaA (G5C33_07030): chromosomal replication initiator protein DnaA [K02313]
  G5C33_12160: replicative DNA helicase [K02314; EC 5.6.2.3]
  murG (G5C33_08415): undecaprenyldiphospho-muramoylpentapeptide beta-N-acetylglucosaminyltransferase [K02563; EC 2.4.1.227]
  G5C33_15300: Flp family type IVb pilin [K02651]
  G5C33_15305: Flp family type IVb pilin [K02651]
  ftsZ (G5C33_08450): cell division protein FtsZ [K03531]
  clpX (G5C33_14990): ATP-dependent Clp protease ATP-binding subunit ClpX [K03544]
  G5C33_08410: FtsW/RodA/SpoVE family cell cycle protein [K03588; EC 2.4.99.28]
  G5C33_08440: FtsQ-type POTRA domain-containing protein [K03589]
  ftsA (G5C33_08445): cell division protein FtsA [K03590]
  G5C33_00405: response regulator [K11443]
  G5C33_11185: site-2 protease family protein [K11749; EC 3.4.24.-]
  G5C33_18635: site-specific DNA-methyltransferase [K13581; EC 2.1.1.72]
  G5C33_16905: response regulator transcription factor [K13584]
  G5C33_09705: response regulator [K13587; EC 2.7.13.3]
  G5C33_10955: histidine phosphotransferase [K13588]
  G5C33_15835: response regulator [K13589]
